Peptidoglycan recycling in Rodentibacter genomosp. 1

Class: Cell wall biogenesis. Proteins placed by automatic annotation (unreviewed entries).

Member: N-acetylglucosamine kinase (EC 2.7.1.59). Genes: nagK (BKK54_00205, A0A1V3JAA7)
  N-acetyl-D-glucosamine + ATP = N-acetyl-D-glucosamine 6-phosphate + ADP + H(+) [RHEA:17417]
Member: anhydro-N-acetylmuramic acid kinase (EC 2.7.1.170). Genes: anmK (BKK54_07515, A0A1V3J4E7)
  1,6-anhydro-N-acetyl-beta-muramate + ATP + H2O = N-acetyl-D-muramate 6-phosphate + ADP + H(+) [RHEA:24952]
Member: N-acetylmuramic acid 6-phosphate etherase (EC 4.2.1.126). Genes: murQ (BKK54_07520, A0A1V3J4T5)
  N-acetyl-D-muramate 6-phosphate + H2O = N-acetyl-D-glucosamine 6-phosphate + (R)-lactate [RHEA:26410]
Member: UDP-N-acetylmuramate L-alanyl-gamma-D-glutamyl-meso-2,6-diaminoheptanedioate ligase (EC 6.3.2.45). Genes: mpl (BKK54_02270, A0A1V3J9A7)
  UDP-N-acetyl-alpha-D-muramate + L-alanyl-gamma-D-glutamyl-meso-2,6-diaminopimelate + ATP = UDP-N-acetyl-alpha-D-muramoyl-L-alanyl-gamma-D-glutamyl-meso-2,6-diaminopimelate + ADP + phosphate + H(+) [RHEA:29563]
Other members. Genes: nagZ (BKK54_09345, A0A1V3J2M1)
